L-histidine biosynthesis in Pseudoprimorskyibacter insulae

Class: Amino-acid biosynthesis. Proteins placed by automatic annotation (unreviewed entries).

Sub-pathway: L-histidine from 5-phospho-alpha-D-ribose 1-diphosphate
Step 1 of 9: ATP phosphoribosyltransferase (EC 2.4.2.17). Genes: hisG (PRI8871_01828, A0A2R8AVH1)
  1-(5-phospho-beta-D-ribosyl)-ATP + diphosphate = 5-phospho-alpha-D-ribose 1-diphosphate + ATP [RHEA:18473]
Step 2 of 9: phosphoribosyl-ATP diphosphatase (EC 3.6.1.31). Genes: hisE (PRI8871_02841, A0A2R8AYV0)
  1-(5-phospho-beta-D-ribosyl)-ATP + H2O = 1-(5-phospho-beta-D-ribosyl)-5'-AMP + diphosphate + H(+) [RHEA:22828]
Step 3 of 9: phosphoribosyl-AMP cyclohydrolase (EC 3.5.4.19); phosphoribosyl-ATP diphosphatase (EC 3.6.1.31). Genes: hisI (PRI8871_02617, A0A2R8AXM6)
  1-(5-phospho-beta-D-ribosyl)-5'-AMP + H2O = 1-(5-phospho-beta-D-ribosyl)-5-[(5-phospho-beta-D-ribosylamino)methylideneamino]imidazole-4-carboxamide [RHEA:20049]
  1-(5-phospho-beta-D-ribosyl)-ATP + H2O = 1-(5-phospho-beta-D-ribosyl)-5'-AMP + diphosphate + H(+) [RHEA:22828]
Step 4 of 9: 1-(5-phosphoribosyl)-5-[(5-phosphoribosylamino)methylideneamino]imidazole-4-carboxamide isomerase (EC 5.3.1.16). Genes: hisA (PRI8871_00935, A0A2R8AR70)
  1-(5-phospho-beta-D-ribosyl)-5-[(5-phospho-beta-D-ribosylamino)methylideneamino]imidazole-4-carboxamide = 5-[(5-phospho-1-deoxy-D-ribulos-1-ylimino)methylamino]-1-(5-phospho-beta-D-ribosyl)imidazole-4-carboxamide [RHEA:15469]
Step 5 of 9: imidazole glycerol-phosphate synthase (EC 4.3.2.10). Genes: hisF (PRI8871_02842, A0A2R8AYA7)
  5-[(5-phospho-1-deoxy-D-ribulos-1-ylimino)methylamino]-1-(5-phospho-beta-D-ribosyl)imidazole-4-carboxamide + L-glutamine = D-erythro-1-(imidazol-4-yl)glycerol 3-phosphate + 5-amino-1-(5-phospho-beta-D-ribosyl)imidazole-4-carboxamide + L-glutamate + H(+) [RHEA:24793]
Step 5 of 9: imidazole glycerol-phosphate synthase (EC 4.3.2.10); glutaminase (EC 3.5.1.2). Genes: hisH (PRI8871_00938, A0A2R8AQK8)
  5-[(5-phospho-1-deoxy-D-ribulos-1-ylimino)methylamino]-1-(5-phospho-beta-D-ribosyl)imidazole-4-carboxamide + L-glutamine = D-erythro-1-(imidazol-4-yl)glycerol 3-phosphate + 5-amino-1-(5-phospho-beta-D-ribosyl)imidazole-4-carboxamide + L-glutamate + H(+) [RHEA:24793]
  L-glutamine + H2O = L-glutamate + NH4(+) [RHEA:15889]
Step 6 of 9: imidazoleglycerol-phosphate dehydratase (EC 4.2.1.19). Genes: hisB (PRI8871_00940, A0A2R8AR63)
  D-erythro-1-(imidazol-4-yl)glycerol 3-phosphate = 3-(imidazol-4-yl)-2-oxopropyl phosphate + H2O [RHEA:11040]
Step 7 of 9: histidinol-phosphate transaminase (EC 2.6.1.9). Genes: hisC_1 (PRI8871_00241, A0A2R8AP31)
  L-histidinol phosphate + 2-oxoglutarate = 3-(imidazol-4-yl)-2-oxopropyl phosphate + L-glutamate [RHEA:23744]
Step 8 of 9: histidinol-phosphatase (EC 3.1.3.15). Genes: hisN (PRI8871_00899, A0A2R8AQI1)
  L-histidinol phosphate + H2O = L-histidinol + phosphate [RHEA:14465]
Step 9 of 9: histidinol dehydrogenase (EC 1.1.1.23). Genes: hisD (PRI8871_00814, A0A2R8AQ87)
  L-histidinol + 2 NAD(+) + H2O = L-histidine + 2 NADH + 3 H(+) [RHEA:20641]
